Predicted complex KBTBD7-KBTBD8-TEFM
Organism: Homo sapiens
Complex Portal accession: CPX-19481

Components:
1. KBTBD8 (Kelch repeat and BTB domain-containing protein 8, UniProt Q8NFY9)
2. KBTBD7 (Kelch repeat and BTB domain-containing protein 7, UniProt Q8WVZ9)
3. TEFM (Transcription elongation factor, mitochondrial, UniProt Q96QE5)

hu.MAP: huMAP3_00629.1
Evidence: machine learning method evidence used in automatic assertion (ECO:0008004)